One subsystem of AGORA2 Fusobacterium nucleatum subsp polymorphum ATCC 10953, a genome-scale metabolic model of Fusobacterium nucleatum subsp polymorphum ATCC 10953, version 2.01: 12 reactions and 17 genes.

reaction | equation | compartment | EC | gene rule | PMID
arabinose isomerase | D-Arabinose <-> D-ribulose | cytosol | 5.3.1.3 | - | -
D-ribulokinase (reversible) | ATP + D-ribulose <-> ADP + H+ + D-ribulose 5-phosphate(2-) | cytosol | 2.7.1.16, 2.7.1.47 | - | -
Ribulose 5-Phosphate 3-Epimerase | D-ribulose 5-phosphate(2-) <-> D-xylulose 5-phosphate(2-) | cytosol | 5.1.3.1 | (FNP_RS03365 or rpe) or (FNP_RS04475 or AT688_RS02555 or rfbC) | -
D-xylulose-5-phosphate:thiamin diphosphate glycolaldehydetransferase | H+ + Thiamine diphosphate + D-xylulose 5-phosphate(2-) <-> alpha,beta-Dihydroxyethyl-ThDP + Glyceraldehyde 3-phosphate | cytosol | - | dxs or AT688_RS10240 | -
Transketolase | alpha-D-Ribose 5-phosphate + D-xylulose 5-phosphate(2-) <-> Glyceraldehyde 3-phosphate + Sedoheptulose 7-phosphate | cytosol | 2.2.1.1 | 393480.8.2306_44.peg or 393480.8.2307_43.peg | -
Transketolase | D-Erythrose 4-phosphate + D-xylulose 5-phosphate(2-) <-> D-Fructose 6-phosphate + Glyceraldehyde 3-phosphate | cytosol | 2.2.1.1 | 393480.8.2306_44.peg or 393480.8.2307_43.peg | -
ATPSedoheptulose 7-phosphate 1-phosphotransferase | ATP + Sedoheptulose 7-phosphate -> ADP + H+ + Sedoheptulose 1,7-bisphosphate | cytosol | 2.7.1.11 | pfkA or FNP_RS00495 | -
Sedoheptulose 1,7-bisphosphate D-glyceraldehyde-3-phosphate-lyase | Sedoheptulose 1,7-bisphosphate <-> Dihydroxyacetone phosphate + D-Erythrose 4-phosphate | cytosol | 4.1.2.13 | FNP_RS07925 | -
Ribose-5-Phosphate Isomerase | alpha-D-Ribose 5-phosphate <-> D-ribulose 5-phosphate(2-) | cytosol | 5.3.1.6 | 393480.8.625_40.peg | -
Phosphopentomutase | alpha-D-Ribose 1-phosphate <-> alpha-D-Ribose 5-phosphate | cytosol | 5.4.2.-, 5.4.2.2, 5.4.2.7 | FNP_RS05070 or kamA | -
Phosphoribosylpyrophosphate Synthetase | ATP + alpha-D-Ribose 5-phosphate <-> AMP + H+ + 5-Phospho-alpha-D-ribose 1-diphosphate | cytosol | 2.7.6.1 | FNP_RS10140 or AT688_RS00655 | -
2-Deoxy-D-Ribose 1-Phosphate 1, 5-Phosphomutase Ec:5.4.2.7 | 2-Deoxy-D-ribose 1-phosphate <-> 2-deoxy-D-ribose 5-phosphate(2-) | cytosol | 5.4.2.7 | FNP_RS05070 or kamA | -

Subsystem: Pentose phosphate pathway